Organism: Varunaivibrio sulfuroxidans TC8, genome GCF_029318635.1 (Alphaproteobacteria); 9 of 9 orthologous groups of one pathway present.

- LpxA, Acyl-[acyl carrier protein]--UDP-N-acetylglucosamine O-acyltransferase (COG1043; EC 2.3.1.129): P3M64_RS03175 (WP_132938124.1, 266 aa)
- LpxC, UDP-3-O-acyl-N-acetylglucosamine deacetylase (COG0774; EC 3.5.1.108): P3M64_RS13465 (WP_243644780.1, 331 aa)
- LpxD, UDP-3-O-[3-hydroxymyristoyl] glucosamine N-acyltransferase (COG1044; EC 2.3.1.191): P3M64_RS03185 (WP_132938122.1, 348 aa)
- LpxB, Lipid A disaccharide synthetase (COG0763; EC 2.4.1.182): P3M64_RS03170 (WP_132938125.1, 664 aa)
- LpxK, Tetraacyldisaccharide-1-P 4'-kinase (Lipid A 4'-kinase) (COG1663; EC 2.7.1.130): P3M64_RS10795 (WP_243644853.1, 334 aa)
- KdsA, 3-deoxy-D-manno-octulosonic acid (KDO) 8-phosphate synthase (COG2877; EC 2.5.1.55): P3M64_RS03030 (WP_243644708.1, 287 aa)
- KdsB, CMP-2-keto-3-deoxyoctulosonic acid synthetase (COG1212; EC 2.7.7.38): P3M64_RS08430 (WP_243644690.1, 234 aa)
- KdtA, 3-deoxy-D-manno-octulosonic-acid transferase (COG1519; EC 2.4.99.12;EC 2.4.99.13): P3M64_RS10790 (WP_132939937.1, 427 aa)
- LpxP, Palmitoleoyl-ACP: Kdo2-lipid-IV acyltransferase (COG1560; EC 2.3.1.242): P3M64_RS10800 (WP_132939938.1, 306 aa)

Pathway or system: Lipid A biosynthesis.
